L-histidine degradation into L-glutamate in Roseovarius tolerans

Class: Amino-acid degradation. Proteins placed by automatic annotation (unreviewed entries).

Sub-pathway: N-formimidoyl-L-glutamate from L-histidine
Step 1 of 3: histidine ammonia-lyase (EC 4.3.1.3). Genes: hutH (ROTO_30060, A0A0L6CS16)
  L-histidine = trans-urocanate + NH4(+) [RHEA:21232]
Step 2 of 3: urocanate hydratase (EC 4.2.1.49). Genes: hutU (ROTO_30080, A0A0L6CRS3)
  4-imidazolone-5-propanoate = trans-urocanate + H2O [RHEA:13101]
Step 3 of 3: imidazolonepropionase (EC 3.5.2.7). Genes: hutI (ROTO_30050, A0A0L6CRS4)
  4-imidazolone-5-propanoate + H2O = N-formimidoyl-L-glutamate [RHEA:23660]
